One subsystem of EMBL GEMs Rhodococcus yunnanensis NBRC 103083, a genome-scale metabolic model of Rhodococcus yunnanensis NBRC 103083: 8 reactions and 7 genes.
The model file names no subsystems; reactions are grouped by the subsystem or pathway that their identifiers have in BiGG, VMH, KEGG or MetaCyc, so a group may be only a fragment of its pathway.

1. Agmatine deaminase, EC 3.5.3.12
   Agmatine + H2O → H+ + Ammonium + N-Carbamoylputrescine  (cytosol)

2. N-carbamoylputrescine amidohydrolase
   2 H+ + 2 H2O + N-Carbamoylputrescine → Bicarbonate + Ammonium + Putrescine  (cytosol)
   Genes: WP_072807033.1

3. Allantoinase, EC 3.5.2.5
   Allantoin + H2O → Allantoate + H+  (cytosol)
   Genes: WP_072802312.1

4. GLYCL 2, EC 2.1.2.10
   CO2 + 5,10-Methylenetetrahydrofolate + NADH + Ammonium → Glycine + NAD+ + 5,6,7,8-Tetrahydrofolate  (cytosol)
   Genes: WP_072806790.1

5. Carboxylic acid dissociation
   CO2 + H2O ⇌ Carbonic acid  (cytosol)
   Genes: WP_072803094.1 or WP_084727483.1

6. Nitric oxide dioxygenase, EC 1.14.12.17
   NADH + 2 Nitric oxide + 2 O2 → H+ + NAD+ + 2 Nitrate  (cytosol)
   Genes: WP_072806104.1

7. Ferredoxin-nitrate reductase, EC 1.7.7.2
   2 H+ + Nitrate + 2 Reduced ferredoxin → H2O + Nitrite + 2 Oxidized ferredoxin  (cytosol)
   Genes: WP_084727208.1

8. Ureidoglycolate hydrolase, EC 3.5.3.19
   2 H+ + H2O + (-)-Ureidoglycolate → CO2 + Glyoxylate + 2 Ammonium  (cytosol)

Subsystem: Nitrogen metabolism